Path2Models BMID000000141880: Tryptophan metabolism
Organism: Mycobacterium ulcerans (strain Agy99)
14 reactions and 46 genes.
The model assigns no subsystems; reactions are grouped by the KEGG pathway of their KEGG reaction, so a group may be only a fragment of its pathway. Arrows are two-way because the pipeline did not curate directions.

- H2O + crotonoyl-CoA(4-) ⇌ (S)-3-hydroxybutanoyl-CoA(4-) in the intracellular. (S)-3-Hydroxybutanoyl-CoA hydro-lyase (EC 4.2.1.-, 4.2.1.116, 4.2.1.17, 4.2.1.55), encoded by MUL_0209 or MUL_0210 or MUL_0236 or MUL_0295 or MUL_0713 or MUL_0754 or MUL_0756 or MUL_0985 or MUL_1114 or MUL_1414 or MUL_1480 or MUL_1899 or MUL_3313 or MUL_4076 or MUL_4113 or MUL_4708 or MetaCyc_GCUY_551_MONOMER.
- H(+) + NADH(2-) + acetoacetyl-CoA(4-) ⇌ (S)-3-hydroxybutanoyl-CoA(4-) + NAD(+) in the intracellular. (S)-3-Hydroxybutanoyl-CoA:NAD+ oxidoreductase (EC 1.1.1.157, 1.1.1.211, 1.1.1.35), encoded by MUL_0295 or MUL_4537.
- H2O + indole-3-acetaldehyde + NAD(+) ⇌ 2 H(+) + NADH(2-) + indole-3-acetate in the intracellular. Indole-3-acetaldehyde:NAD+ oxidoreductase (EC 1.2.1.3), encoded by MUL_0477 or MUL_0494 or MUL_1122 or MUL_1416 or MUL_2647 or MUL_4760.
- H2O + indole-3-acetamide ⇌ NH4(+) + indole-3-acetate in the intracellular. Indole-3-acetamide amidohydrolase (EC 3.5.1.4), encoded by MUL_2069 or MUL_3616 or MUL_4478 or MetaCyc_GCUY_2234_MONOMER or MetaCyc_GCUY_3751_MONOMER or MetaCyc_GCUY_4578_MONOMER.
- H2O + 5-hydroxykynurenamine + dioxygen ⇌ NH4(+) + H2O + hydrogen peroxide + quinoline-4,6-diol in the intracellular. 5-Hydroxykynurenamine:oxygen oxidoreductase(deaminating)(flavin-containing) (EC 1.4.3.4), encoded by MUL_1281 or MUL_2487.
- dioxygen + 3-Hydroxykynurenamine ⇌ NH4(+) + hydrogen peroxide + quinoline-4,8-diol in the intracellular. 3-Hydroxykynurenamine:oxygen oxidoreductase(deaminating)(flavin-containing) (EC 1.4.3.4), encoded by MUL_1281 or MUL_2487.
- H(+) + H2O + serotonin + dioxygen ⇌ H(+) + (5-hydroxyindol-3-yl)acetaldehyde + NH4(+) + hydrogen peroxide in the intracellular. 5-Hydroxytryptamine:oxygen oxidoreductase(deaminating)(flavin-containing) (EC 1.4.3.21, 1.4.3.22, 1.4.3.4), encoded by MUL_1281 or MUL_2487.
- 2 H(+) + NADH(2-) + (5-hydroxyindol-3-yl)acetate ⇌ (5-hydroxyindol-3-yl)acetaldehyde + H2O + NAD(+) in the intracellular. 5-Hydroxyindoleacetaldehyde:NAD+ oxidoreductase (EC 1.2.1.3), encoded by MUL_0477 or MUL_0494 or MUL_1122 or MUL_1416 or MUL_2647 or MUL_4760.
- H(+) + (5-hydroxyindol-3-yl)acetate + hydrogen peroxide ⇌ (5-hydroxyindol-3-yl)acetaldehyde + H2O + dioxygen in the intracellular. 5-hydroxyindoleacetaldehyde:oxygen oxidoreductase (EC 1.2.3.1), encoded by MUL_0477 or MUL_0494 or MUL_1122 or MUL_1416 or MUL_2647 or MUL_4760.
- 2 H(+) + 2 hydrogen peroxide + 2 superoxide + Cinnavalininate ⇌ 2 3-hydroxyanthranilate + 4 dioxygen in the intracellular. R02670 (EC 1.11.1.21, 1.11.1.6), encoded by MUL_3283 or MUL_4291 or MUL_2190.
- H(+) + H2O + dioxygen + tryptaminium ⇌ H(+) + NH4(+) + hydrogen peroxide + indole-3-acetaldehyde in the intracellular. Tryptamine:oxygen oxidoreductase(deaminating) (EC 1.4.3.21, 1.4.3.22, 1.4.3.4), encoded by MUL_1281 or MUL_2487.
- H(+) + 3-(indol-3-yl)pyruvate ⇌ CO(2) + indole-3-acetaldehyde in the intracellular. 3-(indol-3-yl)pyruvate carboxy-lyase [(2-indol-3-yl)acetaldehyde-forming] (EC 4.1.1.43, 4.1.1.74), encoded by MUL_0302.
- CO(2) + crotonoyl-CoA(4-) + a reduced electron-transfer flavoprotein ⇌ Electron-transferring flavoprotein + glutaryl-CoA(5-) in the intracellular. Glutaryl-CoA:(acceptor) 2,3-oxidoreductase (decarboxylating) (EC 1.3.8.6, 1.3.99.7), encoded by MUL_2825.
- CoA + acetoacetyl-CoA(4-) ⇌ 2 acetyl-CoA(4-) in the intracellular. Acetyl-CoA:acetyl-CoA C-acetyltransferase (EC 2.3.1.16, 2.3.1.9), encoded by MUL_0207 or MUL_0296 or MUL_0357 or MUL_1167 or MUL_3938 or MUL_4082 or MUL_4107 or MUL_4119 or MUL_4717.

Genes: MUL_0295, MUL_4537, MUL_0209, MUL_0210, MUL_0236, MUL_0713, MUL_0754, MUL_0756, MUL_0985, MUL_1114, MUL_1414, MUL_1480, MUL_1899, MUL_3313, MUL_4076, MUL_4113, MUL_4708, MetaCyc_GCUY_551_MONOMER, MUL_0207, MUL_0296, MUL_0357, MUL_1167, MUL_3938, MUL_4082, MUL_4107, MUL_4119, MUL_4717, MUL_2825, MUL_3283, MUL_4291, MUL_2190, MUL_0302, MUL_1281, MUL_2487, MUL_0477, MUL_0494, MUL_1122, MUL_1416, MUL_2647, MUL_4760, MUL_2069, MUL_3616, MUL_4478, MetaCyc_GCUY_2234_MONOMER, MetaCyc_GCUY_3751_MONOMER, MetaCyc_GCUY_4578_MONOMER